Organism: Oryza sativa Japonica Group
Source: MapMan bin assignment (MapMan store resource 541)

Genes assigned to this bin (1):
- LOC9272649 (agmatine deiminase)

MapMan bin: Polyamine metabolism > putrescine biosynthesis > plastidial/nuclear pathway > agmatine iminohydrolase
Identifier: 8.1.1.2
Parent bin: Polyamine metabolism > putrescine biosynthesis > plastidial/nuclear pathway
